Organism: Cyanidioschyzon merolae
Source: MapMan bin assignment (Mercator4 X4, Ensembl Plants 39)

Genes assigned to this bin (1):
- CYME_CMB032C (chloroplast ribosomal protein S21 precursor)

MapMan bin: Protein biosynthesis > organelle translation machineries > plastidial ribosome > small subunit proteome > psRPS21 | mtRPS21 component
Identifier: 17.6.2.2.21
Parent bin: Protein biosynthesis > organelle translation machineries > plastidial ribosome > small subunit proteome
